A KEGG organism pathway
Organism: Bactrocera oleae (olive fruit fly) (Eukaryotes > Animals > Insects > Diptera)
Projected from a reference pathway through KEGG orthologs, so not all of it need apply to this organism.

## Genes
  Polr2B (106618983): DNA-directed RNA polymerase II subunit RPB2 [K03010; EC 2.7.7.6]
  106618984: DNA-directed RNA polymerase II subunit RPB1 [K03006; EC 2.7.7.6]
  Polr2A (106626103): DNA-directed RNA polymerase II subunit RPB1 [K03006; EC 2.7.7.6]
  Polr2C (106616547): DNA-directed RNA polymerase II subunit RPB3 [K03011]
  Polr2J (106614986): DNA-directed RNA polymerase II subunit RPB11 [K03008]
  106614912: transcriptional adapter 2A isoform X2 [K03012]
  Polr2G (106623347): DNA-directed RNA polymerase II subunit RPB7 isoform X1 [K03015]
  Polr2I (106627115): DNA-directed RNA polymerase II subunit RPB9 isoform X1 [K03017]
  Polr2M (106617087): DNA-directed RNA polymerase II subunit GRINL1A [K21987]
  Polr3B (106619149): DNA-directed RNA polymerase III subunit RPC2 [K03021; EC 2.7.7.6]
  Polr3A (106620165): DNA-directed RNA polymerase III subunit RPC1 [K03018; EC 2.7.7.6]
  Polr1D (106616702): DNA-directed RNA polymerases I and III subunit RPAC2 [K03020]
  Polr1C (106615615): DNA-directed RNA polymerases I and III subunit RPAC1 [K03027]
  Polr3C (106617282): DNA-directed RNA polymerase III subunit RPC3 [K03023]
  Polr3D (106623081): DNA-directed RNA polymerase III subunit RPC4 isoform X1 [K03026]
  Polr3E (106624341): DNA-directed RNA polymerase III subunit RPC5 [K14721]
  Polr3F (138855884): DNA-directed RNA polymerase III subunit RPC6 [K03025]
  Polr3G (106625534): DNA-directed RNA polymerase III subunit RPC7-like [K03024]
  Polr3H (106619688): DNA-directed RNA polymerase III subunit RPC8 [K03022]
  Polr3I (106621512): DNA-directed RNA polymerase III subunit RPC9 [K25304]
  Polr3K (106614448): DNA-directed RNA polymerase III subunit RPC10 [K03019]
  Polr1B (106619724): DNA-directed RNA polymerase I subunit RPA2 [K03002; EC 2.7.7.6]
  Polr1A (106617083): DNA-directed RNA polymerase I subunit RPA1 [K02999; EC 2.7.7.6]
  Polr1H (106614974): DNA-directed RNA polymerase I subunit RPA12 [K03000]
  Polr1F (106627168): DNA-directed RNA polymerase I subunit RPA43 [K03004]
  Polr1E (106614840): uncharacterized protein Polr1E [K03005]
  Polr2E (106621122): DNA-directed RNA polymerases I, II, and III subunit RPABC1 [K03013]
  Polr2F (106619027): DNA-directed RNA polymerases I, II, and III subunit RPABC2 [K03014]
  Polr2H (138855583): DNA-directed RNA polymerases I, II, and III subunit RPABC3-like [K03016]
  Polr2K (106626531): DNA-directed RNA polymerases I, II, and III subunit RPABC4 [K03009]
  Polr2L (106616105): DNA-directed RNA polymerases I, II, and III subunit RPABC5 [K03007]

This pathway is RNA polymerase - Bactrocera oleae (olive fruit fly).
KEGG pathway bod03020
Class: Genetic Information Processing > Transcription
